Butanoate metabolism in Shewanella putrefaciens (strain CN-32 / ATCC BAA-453)
Subsystem of Path2Models BMID000000141280, a genome-scale metabolic model of Shewanella putrefaciens (strain CN-32 / ATCC BAA-453). It holds 24 reactions and 50 genes.
The model assigns no subsystems; reactions are grouped by the KEGG pathway of their KEGG reaction, so a group may be only a fragment of its pathway. Arrows are two-way because the pipeline did not curate directions.

1. Butanoyl-CoA:oxygen 2-oxidoreductase, EC 1.3.3.6, 1.3.8.1, 1.3.8.7, 1.3.99.-, 1.3.99.2, 1.3.99.3
   H(+) + crotonoyl-CoA(4-) + FADH2 ⇌ H(+) + butanoyl-CoA + FAD  (intracellular)
   Genes: Sputcn32_1791

2. butanal:NAD+ oxidoreductase (CoA-acylating), EC 1.2.1.10, 1.2.1.57
   H(+) + NADH(2-) + butanoyl-CoA ⇌ butanal + CoA + NAD(+)  (intracellular)
   Genes: Sputcn32_1811

3. R03545, EC 1.1.1.-
   H(+) + butanal + NADPH ⇌ butan-1-ol + NADP(+)  (intracellular)

4. R03544, EC 1.1.1.-
   H(+) + NADH(2-) + butanal ⇌ butan-1-ol + NAD(+)  (intracellular)

5. (S)-3-Hydroxybutanoyl-CoA:NAD+ oxidoreductase, EC 1.1.1.157, 1.1.1.211, 1.1.1.35
   H(+) + NADH(2-) + acetoacetyl-CoA(4-) ⇌ (S)-3-hydroxybutanoyl-CoA(4-) + NAD(+)  (intracellular)
   Genes: Sputcn32_0013 or Sputcn32_2459

6. (S)-3-Hydroxybutanoyl-CoA hydro-lyase, EC 4.2.1.-, 4.2.1.116, 4.2.1.17, 4.2.1.55
   H2O + crotonoyl-CoA(4-) ⇌ (S)-3-hydroxybutanoyl-CoA(4-)  (intracellular)
   Genes: Sputcn32_0013 or Sputcn32_2459 or MetaCyc_GHAP_779_MONOMER or MetaCyc_GHAP_1425_MONOMER or MetaCyc_GHAP_1761_MONOMER

7. (S)-3-Hydroxybutanoyl-CoA 3-epimerase, EC 5.1.2.3
   (R)-3-hydroxybutanoyl-CoA(4-) ⇌ (S)-3-hydroxybutanoyl-CoA(4-)  (intracellular)
   Genes: Sputcn32_0013 or Sputcn32_2459 or MetaCyc_GHAP_2526_MONOMER

8. (S)-3-Hydroxybutanoyl-CoA:NADP+ oxidoreductase, EC 1.1.1.157, 1.1.1.35
   H(+) + acetoacetyl-CoA(4-) + NADPH ⇌ (S)-3-hydroxybutanoyl-CoA(4-) + NADP(+)  (intracellular)
   Genes: Sputcn32_0013 or Sputcn32_2459

9. Succinate-semialdehyde:NADP+ oxidoreductase, EC 1.2.1.16, 1.2.1.79
   2 H(+) + succinate(2-) + NADPH ⇌ 4-oxobutanoate + H2O + NADP(+)  (intracellular)
   Genes: Sputcn32_1099 or Sputcn32_2946 or MetaCyc_GHAP_1121_MONOMER

10. butanal:NADP+ oxidoreductase (CoA-acylating), EC 1.2.1.10, 1.2.1.57
   H(+) + butanoyl-CoA + NADPH ⇌ butanal + CoA + NADP(+)  (intracellular)
   Genes: MetaCyc_GHAP_1857_MONOMER

11. Succinate-semialdehyde:NAD+ oxidoreductase, EC 1.2.1.16, 1.2.1.24
   2 H(+) + NADH(2-) + succinate(2-) ⇌ 4-oxobutanoate + H2O + NAD(+)  (intracellular)
   Genes: Sputcn32_1099 or Sputcn32_2946

12. Butanoyl-CoA:(acceptor) 2,3-oxidoreductase, EC 1.3.1.44, 1.3.8.1, 1.3.99.2
   H(+) + NADH(2-) + crotonoyl-CoA(4-) ⇌ butanoyl-CoA + NAD(+)  (intracellular)
   Genes: Sputcn32_1791

13. Butanoyl-CoA:acetate CoA-transferase, EC 2.8.3.8
   acetyl-CoA(4-) + butyrate ⇌ butanoyl-CoA + acetate  (intracellular)
   Genes: MetaCyc_GHAP_1758_MONOMER

14. 4-aminobutanoate:2-oxoglutarate aminotransferase, EC 2.6.1.19
   4-oxobutanoate + L-glutamate ⇌ 4-aminobutanoate + 2-oxoglutarate  (intracellular)
   Genes: Sputcn32_1100 or MetaCyc_GHAP_1122_MONOMER

15. L-glutamate 1-carboxy-lyase (4-aminobutanoate-forming), EC 4.1.1.15, 4.1.1.19
   H(+) + L-glutamate ⇌ CO(2) + 4-aminobutanoate  (intracellular)
   Genes: Sputcn32_1469

16. 4-aminobutyrate transaminase (pyruvate dependent), EC 2.6.1.-, 2.6.1.96
   4-oxobutanoate + L-alanine zwitterion ⇌ 4-aminobutanoate + pyruvate  (intracellular)
   Genes: Sputcn32_1100

17. pyruvate:pyruvate acetaldehydetransferase (decarboxylating), EC 2.2.1.6, 4.1.3.18
   H(+) + 2 pyruvate ⇌ CO(2) + 2-acetyllactate  (intracellular)
   Genes: Sputcn32_2138 or Sputcn32_2139 or Sputcn32_3613 or Sputcn32_3614 or MetaCyc_GHAP_2200_MONOMER or MetaCyc_GHAP_2199_MONOMER or MetaCyc_GHAP_3731_MONOMER or MetaCyc_GHAP_3732_MONOMER

18. pyruvate:ferredoxin 2-oxidoreductase (CoA-acetylating), EC 1.2.7.-, 1.2.7.1
   H(+) + CO(2) + reduced ferredoxin + acetyl-CoA(4-) ⇌ CoA + oxidized ferredoxin + pyruvate  (intracellular)
   Genes: Sputcn32_0208 or Sputcn32_2378 or Sputcn32_3415 or Sputcn32_3416 or Sputcn32_3417

19. Acetyl-CoA:formate C-acetyltransferase, EC 1.97.1.4, 2.3.1.54
   CoA + pyruvate ⇌ acetyl-CoA(4-) + formate  (intracellular)
   Genes: Sputcn32_0208 or Sputcn32_2378 or Sputcn32_3415 or Sputcn32_3416 or Sputcn32_3417 or MetaCyc_GHAP_212_MONOMER or MetaCyc_GHAP_2445_MONOMER

20. Acetyl-CoA:acetyl-CoA C-acetyltransferase, EC 2.3.1.16, 2.3.1.9
   CoA + acetoacetyl-CoA(4-) ⇌ 2 acetyl-CoA(4-)  (intracellular)
   Genes: Sputcn32_1397

21. (S)-3-hydroxy-3-methylglutaryl-CoA acetoacetate-lyase (acetyl-CoA-forming), EC 4.1.3.4
   acetoacetate + acetyl-CoA(4-) ⇌ (3S)-3-hydroxy-3-methylglutaryl-CoA(5-)  (intracellular)
   Genes: Sputcn32_1715

22. succinyl-CoA:acetoacetate CoA-transferase, EC 2.8.3.5
   acetoacetate + succinyl-CoA(5-) ⇌ acetoacetyl-CoA(4-) + succinate(2-)  (intracellular)
   Genes: Sputcn32_1713 or Sputcn32_1714

23. Succinate:ubiquinone oxidoreductase, EC 1.3.5.1
   succinate(2-) + Ubiquinone ⇌ Ubiquinol + fumarate(2-)  (intracellular)
   Genes: Sputcn32_0351 or Sputcn32_0352 or Sputcn32_0353 or Sputcn32_0354 or Sputcn32_0905 or Sputcn32_2270 or Sputcn32_2271 or Sputcn32_2272 or Sputcn32_2273 or Sputcn32_3438 or Sputcn32_3439 or Sputcn32_3440 or Sputcn32_3441 or Sputcn32_3795

24. (3R)-3-Hydroxybutanoyl-CoA hydro-lyase, EC 1.1.1.36, 4.2.1.55
   H2O + crotonoyl-CoA(4-) ⇌ (R)-3-hydroxybutanoyl-CoA(4-)  (intracellular)
   Genes: MetaCyc_GHAP_1424_MONOMER

Genes: Sputcn32_1791, Sputcn32_0013, Sputcn32_2459, MetaCyc_GHAP_779_MONOMER, MetaCyc_GHAP_1425_MONOMER, MetaCyc_GHAP_1761_MONOMER, MetaCyc_GHAP_2526_MONOMER, Sputcn32_1397, Sputcn32_1715, Sputcn32_1713, Sputcn32_1714, Sputcn32_1099, Sputcn32_2946, MetaCyc_GHAP_1121_MONOMER, Sputcn32_1100, MetaCyc_GHAP_1122_MONOMER, Sputcn32_1469, Sputcn32_2138, Sputcn32_2139, Sputcn32_3613, Sputcn32_3614, MetaCyc_GHAP_2200_MONOMER, MetaCyc_GHAP_2199_MONOMER, MetaCyc_GHAP_3731_MONOMER, MetaCyc_GHAP_3732_MONOMER, Sputcn32_0208, Sputcn32_2378, Sputcn32_3415, Sputcn32_3416, Sputcn32_3417, MetaCyc_GHAP_212_MONOMER, MetaCyc_GHAP_2445_MONOMER, Sputcn32_1811, Sputcn32_0351, Sputcn32_0352, Sputcn32_0353, Sputcn32_0354, Sputcn32_0905, Sputcn32_2270, Sputcn32_2271, Sputcn32_2272, Sputcn32_2273, Sputcn32_3438, Sputcn32_3439, Sputcn32_3440, Sputcn32_3441, Sputcn32_3795, MetaCyc_GHAP_1758_MONOMER, MetaCyc_GHAP_1424_MONOMER, MetaCyc_GHAP_1857_MONOMER